One subsystem of AGORA2 Alistipes sp HGB5, a genome-scale metabolic model of Alistipes sp HGB5, version 2.01: 3 reactions and 1 gene.

- H2O + 1D-myo-inositol 1-phosphate(2-) → myo-inositol + phosphate in the cytosol. Myo-Inositol 1-Phosphatase (EC 3.1.3.25), encoded by HMPREF9720_RS13845.
- H2O + 1D-myo-inositol 3-phosphate(2-) → myo-inositol + phosphate in the cytosol. Myo-Inositol 3-Phosphatase (EC 3.1.3.25), encoded by HMPREF9720_RS13845.
- H2O + 1D-myo-inositol 4-phosphate(2-) → myo-inositol + phosphate in the cytosol. Myo-Inositol 4-Phosphatase (EC 3.1.3.25), encoded by HMPREF9720_RS13845.

Subsystem: Inositol phosphate metabolism